Pathway: Bacterial invasion of epithelial cells - Mirounga leonina (Southern elephant seal)
KEGG pathway mlx05100
Organism: Mirounga leonina (Southern elephant seal) (Eukaryotes > Animals > Mammals > Carnivora)
Projected from a reference pathway through KEGG orthologs, so not all of it need apply to this organism.
Class: Human Diseases > Infectious disease: bacterial

Interactions and regulation (reference wiring, genes placed by orthology)
* CDH1 activates CTNNB1.
* CTNNB1 is linked to CTNNA2 group (CTNNA2, CTNNA1, 118017833 [CTNNA], 118018595 [CTNNA]) and ARHGAP10 (relation type not given).
* ARHGAP10 activates ACTB/ACTG1.
* CBL ubiquitinates MET.
* MET phosphorylates GAB1.
* GAB1 activates PIK3R2 group (PIK3R2, PIK3R1, PIK3R3, PIK3CB, PIK3CA, PIK3CD) and CRKL/CRK.
* PIK3R2 group activates CDC42/118004774 [CDC42]/118011345 [CDC42].
* CDC42/118004774 [CDC42]/118011345 [CDC42] activates WASL.
* WASL activates ACTR2 group (ACTR2, ACTR3, ACTR3B, ARPC5, ARPC5L, ARPC4, ARPC3, ARPC1A, ARPC1B, ARPC2, 117998914 [ARPC3], 118001060 [ARPC3], 118017874 [ARPC3], 118020689 [ARPC1A_B], 118026076 [ARPC2]).
* ACTR2 group activates ACTB/ACTG1.
* CRKL/CRK activates DOCK1.
* DOCK1 activates RAC1/118018155 [RAC1].
* RAC1/118018155 [RAC1] activates WASF1/WASF2.
* WASF1/WASF2 activates ACTR2 group.
* SRC activates HCLS1/CTTN and PTK2.
* HCLS1/CTTN activates DNM3/DNM1/DNM2.
* PTK2 activates BCAR1.
* BCAR1 phosphorylates PXN.
* PXN activates ACTB/ACTG1.
* FN1 activates ITGA5/ITGB1.
* ITGA5/ITGB1 activates ILK/118000764 [ILK].
* ILK/118000764 [ILK] phosphorylates PXN.
* ARHGEF26 activates RHOG/118026023 [RHOG].
* RHOG/118026023 [RHOG] activates ELMO1/ELMO2/ELMO3.
* ELMO1/ELMO2/ELMO3 activates DOCK1.
* RHOA activates ACTB/ACTG1.
* VCL activates ACTB/ACTG1.

Genes
* PIK3CB (118004424): phosphatidylinositol 4,5-bisphosphate 3-kinase catalytic subunit beta isoform [K00922; EC 2.7.1.153]
* PIK3CA (118006556): phosphatidylinositol 4,5-bisphosphate 3-kinase catalytic subunit alpha isoform [K00922; EC 2.7.1.153]
* PIK3CD (118020028): phosphatidylinositol 4,5-bisphosphate 3-kinase catalytic subunit delta isoform isoform X1 [K00922; EC 2.7.1.153]
* DNM3 (118014473): dynamin-3 isoform X1 [K01528; EC 3.6.5.5]
* DNM1 (118017635): LOW QUALITY PROTEIN: dynamin-1 [K01528; EC 3.6.5.5]
* CTNNB1 (118002288): catenin beta-1 [K02105]
* PIK3R2 (118006042): phosphatidylinositol 3-kinase regulatory subunit beta [K02649]
* PIK3R1 (118016863): phosphatidylinositol 3-kinase regulatory subunit alpha isoform X1 [K02649]
* PIK3R3 (118019468): phosphatidylinositol 3-kinase regulatory subunit gamma [K02649]
* RAC1 (117999338): ras-related C3 botulinum toxin substrate 1 isoform X1 [K04392]
* 118018155: LOW QUALITY PROTEIN: ras-related C3 botulinum toxin substrate 1-like [K04392]
* 118004774: cell division control protein 42 homolog [K04393]
* 118011345: cell division control protein 42 homolog [K04393]
* CDC42 (118019913): cell division control protein 42 homolog isoform X1 [K04393]
* CRKL (117999812): crk-like protein [K04438]
* CRK (118025226): adapter molecule crk isoform X1 [K04438]
* RHOA (118005670): transforming protein RhoA [K04513]
* CLTA (118017949): clathrin light chain A isoform X1 [K04644]
* CLTB (118016980): clathrin light chain B [K04645]
* CLTCL1 (117999766): clathrin heavy chain 2 isoform X1 [K04646]
* CLTC (118024684): clathrin heavy chain 1 isoform X1 [K04646]
* CBL (118013312): E3 ubiquitin-protein ligase CBL isoform X1 [K04707; EC 2.3.2.27]
* MET (118021010): hepatocyte growth factor receptor isoform X1 [K05099; EC 2.7.10.1]
* CDH1 (118023633): cadherin-1 [K05689]
* CTNNA2 (118007926): catenin alpha-2 isoform X1 [K05691]
* CTNNA1 (118016689): catenin alpha-1 [K05691]
* 118017833: catenin alpha-3-like [K05691]
* 118018595: catenin alpha-3-like [K05691]
* ACTB (117999316): actin, cytoplasmic 1 [K05692]
* ACTG1 (118024176): actin, cytoplasmic 2 [K05692]
* VCL (118021799): vinculin isoform X1 [K05700]
* SRC (118011463): proto-oncogene tyrosine-protein kinase Src [K05704; EC 2.7.10.2]
* FN1 (118012071): fibronectin isoform X1 [K05717]
* ITGB1 (118026614): integrin beta-1 isoform X1 [K05719]
* PTK2 (118015244): focal adhesion kinase 1 isoform X1 [K05725; EC 2.7.10.2]
* BCAR1 (118023562): breast cancer anti-estrogen resistance protein 1 isoform X1 [K05726]
* WASF2 (118019818): wiskott-Aldrich syndrome protein family member 2 [K05748]
* WASF1 (118001589): wiskott-Aldrich syndrome protein family member 1 [K05753]
* ARPC5 (118014382): actin-related protein 2/3 complex subunit 5 [K05754]
* ARPC5L (118017688): actin-related protein 2/3 complex subunit 5-like protein [K05754]
* ARPC4 (118005822): actin-related protein 2/3 complex subunit 4 [K05755]
* 117998914: actin-related protein 2/3 complex subunit 3-like [K05756]
* 118001060: actin-related protein 2/3 complex subunit 3-like [K05756]
* 118017874: actin-related protein 2/3 complex subunit 3 [K05756]
* ARPC3 (118018453): actin-related protein 2/3 complex subunit 3 isoform X1 [K05756]
* ARPC1A (117999364): actin-related protein 2/3 complex subunit 1A [K05757]
* ARPC1B (117999367): actin-related protein 2/3 complex subunit 1B [K05757]
* 118020689: actin-related protein 2/3 complex subunit 1A-like [K05757]
* ARPC2 (118012053): actin-related protein 2/3 complex subunit 2 [K05758]
* 118026076: LOW QUALITY PROTEIN: actin-related protein 2/3 complex subunit 2-like [K05758]
* PXN (118018538): paxillin isoform X1 [K05760]
* HCLS1 (118007045): hematopoietic lineage cell-specific protein isoform X1 [K06106]
* CTTN (118016170): src substrate cortactin isoform X1 [K06106]
* 118000764: integrin-linked protein kinase-like [K06272; EC 2.7.11.1]
* ILK (118004254): integrin-linked protein kinase [K06272; EC 2.7.11.1]
* CAV1 (118021009): caveolin-1 isoform X1 [K06278]
* SHC1 (118013864): SHC-transforming protein 1 isoform X1 [K06279]
* ITGA5 (118008757): integrin alpha-5 isoform X1 [K06484]
* RHOG (118003868): rho-related GTP-binding protein RhoG [K07863]
* 118026023: rho-related GTP-binding protein RhoG-like [K07863]
* GAB1 (118022287): GRB2-associated-binding protein 1 [K09593]
* ELMO1 (118020970): engulfment and cell motility protein 1 isoform X1 [K12366]
* CAV2 (118021007): caveolin-2 [K12958]
* CAV3 (118005319): caveolin-3 [K12959]
* DOCK1 (117997741): dedicator of cytokinesis protein 1 isoform X1 [K13708]
* MAD2L2 (118020004): mitotic spindle assembly checkpoint protein MAD2B isoform X1 [K13728]
* ARHGAP10 (118022260): rho GTPase-activating protein 10 isoform X1 [K13736]
* SEPTIN1 (117999601): septin-1 isoform X1 [K13737]
* CD2AP (118001152): CD2-associated protein isoform X1 [K13738]
* ARHGEF26 (118005480): rho guanine nucleotide exchange factor 26 isoform X1 [K13744]
* SEPTIN3 (117998499): neuronal-specific septin-3 [K16938]
* 117999327: septin-9-like [K16938]
* SEPTIN12 (118021996): septin-12 [K16938]
* SEPTIN9 (118024221): septin-9 isoform X1 [K16938]
* SEPTIN11 (118010422): septin-11 isoform X1 [K16939]
* SEPTIN6 (118012381): septin-6 isoform X1 [K16939]
* SEPTIN8 (118016624): septin-8 isoform X1 [K16939]
* SEPTIN2 (118011867): septin-2 [K16942]
* ACTR2 (118008048): actin-related protein 2 isoform X1 [K17260]
* SHC2 (118004996): SHC-transforming protein 2 isoform X1 [K17447]
* SHC3 (118026255): SHC-transforming protein 3 [K17448]
* SHC4 (118002971): SHC-transforming protein 4 [K17449]
* ACTR3 (118012523): actin-related protein 3 [K18584]
* ACTR3B (118026829): actin-related protein 3B isoform X1 [K18584]
* ELMO2 (118011556): engulfment and cell motility protein 2 [K18985]
* ELMO3 (118023683): engulfment and cell motility protein 3 [K19241]
* DNM2 (118005672): dynamin-2 isoform X1 [K23484; EC 3.6.5.5]
* WASL (118021039): neural Wiskott-Aldrich syndrome protein [K23612]
